One subsystem of EMBL GEMs Azotobacter chroococcum NCIMB 8003, a genome-scale metabolic model of Azotobacter chroococcum NCIMB 8003: 39 reactions and 26 genes.
The model file names no subsystems; reactions are grouped by the subsystem or pathway that their identifiers have in BiGG, VMH, KEGG or MetaCyc, so a group may be only a fragment of its pathway.

reaction | equation | compartment | EC | gene rule | PMID
3-deoxy -D-manno-octulosonic -acid 8-phosphate synthase | D-Arabinose 5-phosphate + H2O + Phosphoenolpyruvate → 3-Deoxy-D-manno-octulosonate 8-phosphate + Phosphate | cytosol | 2.5.1.55 | WP_039802663.1 | -
3-deoxy-manno-octulosonate-8-phosphatase | H2O + 3-Deoxy-D-manno-octulosonate 8-phosphate → 3-Deoxy-D-manno-2-octulosonate + Phosphate | cytosol | 3.1.3.45 | WP_039805623.1 | -
3-deoxy-manno-octulosonate cytidylyltransferase | CTP + 3-Deoxy-D-manno-2-octulosonate → CMP-3-deoxy-D-manno-octulosonate + Diphosphate | cytosol | 2.7.7.38 | WP_039805417.1 | -
3-deoxy-D-manno-octulosonic acid transferase | CMP-3-deoxy-D-manno-octulosonate + 2,3,2'3'-Tetrakis(beta-hydroxymyristoyl)-D-glucosaminyl-1,6-beta-D-glucosamine 1,4'-bisphosphate → CMP + H+ + KDO-lipid IV(A) | cytosol | 2.4.99.12 | WP_039801946.1 | -
3-deoxy-D-manno-octulosonic acid transferase | CMP-3-deoxy-D-manno-octulosonate + KDO-lipid IV(A) → CMP + H+ + KDO(2)-lipid IV(A) | cytosol | 2.4.99.13 | WP_039801946.1 | -
Endotoxin Synthesis (lauroyl transferase) | Dodecanoyl-ACP (n-C12:0ACP) + KDO(2)-lipid IV(A) → Acyl carrier protein + KDO(2)-lipid IV(A) with laurate | cytosol | 2.3.1.241 | WP_039802950.1 | -
UDP-N-acetylglucosamine acyltransferase | (R)-3-Hydroxytetradecanoyl-[acyl-carrier protein] + UDP-N-acetyl-D-glucosamine ⇌ Acyl carrier protein + UDP-3-O-(3-hydroxytetradecanoyl)-N-acetylglucosamine | cytosol | 2.3.1.129 | lpxA [WP_039802649_1] or (acpP [WP_003283670_1] and lpxA [WP_039802649_1]) | -
UDP-3-O-acetylglucosamine deacetylase | H2O + UDP-3-O-(3-hydroxytetradecanoyl)-N-acetylglucosamine → Acetate + UDP-3-O-(3-hydroxytetradecanoyl)-D-glucosamine | cytosol | 3.5.1.108 | WP_039805574.1 | -
UDP-3-O-(3-hydroxymyristoyl)glucosamine acyltransferase | (R)-3-Hydroxytetradecanoyl-[acyl-carrier protein] + UDP-3-O-(3-hydroxytetradecanoyl)-D-glucosamine → Acyl carrier protein + H+ + UDP-2,3-bis(3-hydroxytetradecanoyl)glucosamine | cytosol | 2.3.1.191 | WP_039807549.1 | -
Lipid A disaccaride synthase | 2,3-Bis(3-hydroxytetradecanoyl)-beta-D-glucosaminyl 1-phosphate + UDP-2,3-bis(3-hydroxytetradecanoyl)glucosamine → H+ + Lipid A Disaccharide + UDP | cytosol | 2.4.1.182 | lpxB [WP_039802651_1] | -
Tetraacyldisaccharide 4'kinase | ATP + Lipid A Disaccharide → ADP + H+ + 2,3,2'3'-Tetrakis(beta-hydroxymyristoyl)-D-glucosaminyl-1,6-beta-D-glucosamine 1,4'-bisphosphate | cytosol | 2.7.1.130 | WP_039805421.1 | -
UDP-sugar hydrolase | H2O + UDP-2,3-bis(3-hydroxytetradecanoyl)glucosamine → 2 H+ + 2,3-Bis(3-hydroxytetradecanoyl)-beta-D-glucosaminyl 1-phosphate + UMP | cytosol | 3.6.1.54 | WP_039804473.1 | -
Endotoxin Synthesis (myristoyl transferase) | KDO(2)-lipid IV(A) with laurate + Myristoyl-ACP (n-C14:0ACP) → Acyl carrier protein + KDO(2)-lipid (A) | cytosol | 2.3.1.243 | - | -
Heptosyltransferase I (LPS core synthesis) | ADP-L-glycero-D-manno-heptose + KDO(2)-lipid (A) → ADP + H+ + Heptosyl-kdo2-lipidA | cytosol | 2.4 | WP_039801911.1 | -
Heptosyltransferase II (LPS core synthesis) | ADP-L-glycero-D-manno-heptose + Heptosyl-kdo2-lipidA → ADP + H+ + Heptosyl-heptosyl-kdo2-lipidA | cytosol | 2 | WP_039801909.1 | -
LPS heptose kinase I (LPS core synthesis) | ATP + Heptosyl-heptosyl-kdo2-lipidA → ADP + H+ + Phospho-heptosyl-heptosyl-kdo2-lipidA | cytosol | - | WP_039807444.1 | -
Heptosyltransferase III (LPS core synthesis) | ADP-L-glycero-D-manno-heptose + Phospho-heptosyl-heptosyl-kdo2-lipidA → ADP + H+ + Heptosyl-phospho-heptosyl-heptosyl-kdo2-lipidA | cytosol | - | - | -
LPS heptose kinase II (LPS core synthesis) | ATP + Heptosyl-phospho-heptosyl-heptosyl-kdo2-lipidA → ADP + H+ + Phospho-heptosyl-phospho-heptosyl-heptosyl-kdo2-lipidA | cytosol | - | - | -
3-deoxy-D-manno-octulosonic acid transferase III (LPS core biosynthesis) | CMP-3-deoxy-D-manno-octulosonate + Phospho-heptosyl-phospho-heptosyl-heptosyl-kdo2-lipidA → CMP + H+ + Kdo-phospho-heptosyl-phospho-heptosyl-heptosyl-kdo2-lipidA | cytosol | - | - | -
Rhamnosyltransferase I (LPS core biosynthesis) | DTDP-L-rhamnose + Kdo-phospho-heptosyl-phospho-heptosyl-heptosyl-kdo2-lipidA → DTDP + H+ + Inner core oligosaccharide lipid A (E coli) | cytosol | - | - | -
Glucosyltransferase I (LPS core synthesis) | Inner core oligosaccharide lipid A (E coli) + UDPglucose → Glucosyl-inner core oligosaccharide lipid A + H+ + UDP | cytosol | - | WP_039801913.1 | -
Galactosyltransferase I (LPS core synthesis) | Glucosyl-inner core oligosaccharide lipid A + UDPglucose → Galactosyl-glucosyl-inner core oligosaccharide lipid A + H+ + UDP | cytosol | - | WP_039801373.1 | -
Glucosyltransferase II (LPS core synthesis) | Galactosyl-glucosyl-inner core oligosaccharide lipid A + UDPglucose → Glucosyl-galactosyl-glucosyl-inner core oligosaccharide lipid A + H+ + UDP | cytosol | - | WP_039801928.1 | -
Glucosyltransferase III (LPS core synthesis) | Glucosyl-galactosyl-glucosyl-inner core oligosaccharide lipid A + UDPglucose → Glucosyl-glucosyl-galactosyl-glucosyl-inner core oligosaccharide lipid A + H+ + UDP | cytosol | - | - | -
Heptosyltransferase IV (LPS core synthesis) | ADP-L-glycero-D-manno-heptose + Glucosyl-glucosyl-galactosyl-glucosyl-inner core oligosaccharide lipid A → ADP + Core oligosaccharide lipid A + H+ | cytosol | 2.4.1.56 | - | -
Core oligosaccharide lipid A transport via ABC system (periplasm) | ATP [cytosol] + Core oligosaccharide lipid A [cytosol] + H2O [cytosol] → ADP [cytosol] + H+ [cytosol] + Phosphate [cytosol] + Core oligosaccharide lipid A [periplasm] | several | - | ACG10_RS01040 [WP_039800977_1] or WP_052263877.1 | -
Core oligosaccharide lipid A transport via vector (periplasm to extracellular) | Core oligosaccharide lipid A [periplasm] → Core oligosaccharide lipid A [extracellular space] | several | - | - | -
Lipid A transport via ABC system (periplasm) | ATP [cytosol] + H2O [cytosol] + KDO(2)-lipid (A) [cytosol] → ADP [cytosol] + H+ [cytosol] + Phosphate [cytosol] + KDO(2)-lipid (A) [periplasm] | several | - | WP_039803346.1 or WP_052263877.1 | -
Phosphoethanolamine transferase (c-C16:1) | KDO(2)-lipid (A) + Phosphatidylethanolamine (dioctadec-11-enoyl, n-C18:1) → 1,2-Diacyl-sn-glycerol (dioctadec-11-enoyl, n-C18:1) + Phosphoethanolamine KDO(2)-lipid (A) | periplasm | - | WP_039801446.1 | -
Phosphoethanolamine lipid A transport via vector (periplasm to extracellular) | Phosphoethanolamine KDO(2)-lipid (A) [periplasm] → Phosphoethanolamine KDO(2)-lipid (A) [extracellular space] | several | - | - | -
Endotoxin Synthesis (palmitoleoyl ACP) | Cis-hexadec-9-enoyl-[acyl-carrier protein] (n-C16:1) + KDO(2)-lipid IV(A) → Acyl carrier protein + KDO(2)-lipid IV(A) with palmitoleoyl | cytosol | - | WP_039800794.1 or WP_039802950.1 | -
Endotoxin Synthesis (myristoyl transferase) | KDO(2)-lipid IV(A) with palmitoleoyl + Myristoyl-ACP (n-C14:0ACP) → Acyl carrier protein + Cold adapted KDO(2)-lipid (A) | cytosol | - | - | -
Lipid (cold) A transport via ABC system (periplasm) | ATP [cytosol] + H2O [cytosol] + Cold adapted KDO(2)-lipid (A) [cytosol] → ADP [cytosol] + H+ [cytosol] + Phosphate [cytosol] + Cold adapted KDO(2)-lipid (A) [periplasm] | several | - | WP_052263877.1 | -
Cold lipid A transport via vector (periplasm to extracellular) | Cold adapted KDO(2)-lipid (A) [periplasm] → Cold adapted KDO(2)-lipid (A) [extracellular space] | several | - | - | -
Sedoheptulose 7-phosphate isomerase | Sedoheptulose 7-phosphate → D-Glycero-D-manno-heptose 7-phosphate | cytosol | 5.3.1.28 | hexR [WP_039800963_1] or ACG10_RS05365 [WP_039805594_1] | -
D-glycero-D-manno-heptose 7-phosphate kinase | ATP + D-Glycero-D-manno-heptose 7-phosphate → ADP + D-Glycero-D-manno-heptose 1,7-bisphosphate + H+ | cytosol | - | WP_039801938.1 | -
D-glycero-D-manno-heptose 1,7-bisphosphate phosphatase | D-Glycero-D-manno-heptose 1,7-bisphosphate + H2O → D-Glycero-D-manno-heptose 1-phosphate + Phosphate | cytosol | - | - | -
D-glycero-D-manno-hepose 1-phosphate adenyltransferase | ATP + D-Glycero-D-manno-heptose 1-phosphate + H+ → ADP-D-glycero-D-manno-heptose + Diphosphate | cytosol | 2.7.7.70 | WP_039801938.1 | -
ADP-D-glycero-D-manno-heptose epimerase | ADP-D-glycero-D-manno-heptose → ADP-L-glycero-D-manno-heptose | cytosol | 5.1.3.20 | - | -

Subsystem: Lipopolysaccharide Biosynthesis / Recycling